Benzoate degradation - Pseudomonas trivialis
KEGG pathway ptv00362
Organism: Pseudomonas trivialis (Prokaryotes > Bacteria > other Gammaproteobacteria > Pseudomonas)
Genes are placed on KEGG's reference pathway by orthology. The organism may not use every step.
Class: Metabolism > Xenobiotics biodegradation and metabolism

## Catechol ortho-cleavage, catechol => 3-oxoadipate (module M00568, complete in this genome)
(1) Catechol => cis,cis-Muconate. Catechol + Oxygen <=> cis,cis-Muconate (R00817, EC 1.13.11.1). Catalysed by catechol 1,2-dioxygenase: AA957_19050.
(2) cis,cis-Muconate <=> (S)-5-Oxo-2,5-dihydrofuran-2-acetate (R06989, EC 5.5.1.1). Catalysed by muconate cycloisomerase: AA957_19040.
(3) (S)-5-Oxo-2,5-dihydrofuran-2-acetate <=> 2-Oxo-2,3-dihydrofuran-5-acetate (R06990, EC 5.3.3.4). Catalysed by muconolactone D-isomerase: AA957_19045.
(4) 2-Oxo-2,3-dihydrofuran-5-acetate => 3-Oxoadipate. 2-Oxo-2,3-dihydrofuran-5-acetate + H2O <=> 3-Oxoadipate (R02991, EC 3.1.1.24). Catalysed by 3-oxoadipate enol-lactonase: AA957_07260, AA957_22175.

## Further reactions
* Cyclohexane-1-carboxylate => trans-4-Hydroxycyclohexanecarboxylate. Cyclohexane-1-carboxylate + 2 Reduced ferredoxin + Oxygen + 2 H+ <=> trans-4-Hydroxycyclohexanecarboxylate + 2 Oxidized ferredoxin + H2O (R13327, EC 1.14.15.40). Catalysed by 3-phenylpropionate/trans-cinnamate dioxygenase ferredoxin reductase component: AA957_02865; ferredoxin, 2Fe-2S: AA957_19570.
* 2-Hydroxymuconate <=> gamma-Oxalocrotonate (R03966, EC 5.3.2.6). Catalysed by 4-oxalocrotonate tautomerase: AA957_12965.
* 3-Oxoadipyl-CoA => Succinyl-CoA + Acetyl-CoA. Succinyl-CoA + Acetyl-CoA <=> CoA + 3-Oxoadipyl-CoA (R00829, EC 2.3.1.16, 2.3.1.174). Catalysed by acetyl-CoA acyltransferase: fadA (AA957_06340), AA957_23220; 3-oxoadipyl-CoA thiolase: AA957_07285.
* 3,4-Dihydroxybenzoate => 3-Carboxy-cis,cis-muconate. 3,4-Dihydroxybenzoate + Oxygen <=> 3-Carboxy-cis,cis-muconate (R01631, EC 1.13.11.3). Catalysed by protocatechuate 3,4-dioxygenase, alpha subunit: AA957_07275; protocatechuate 3,4-dioxygenase, beta subunit: AA957_07280.
* 3-Carboxy-cis,cis-muconate => 2-Carboxy-2,5-dihydro-5-oxofuran-2-acetate. 2-Carboxy-2,5-dihydro-5-oxofuran-2-acetate <=> 3-Carboxy-cis,cis-muconate (R03307, EC 5.5.1.2). Catalysed by 3-carboxy-cis,cis-muconate cycloisomerase: AA957_07265.
* 2-Carboxy-2,5-dihydro-5-oxofuran-2-acetate <=> 2-Oxo-2,3-dihydrofuran-5-acetate. 2-Carboxy-2,5-dihydro-5-oxofuran-2-acetate <=> 2-Oxo-2,3-dihydrofuran-5-acetate + CO2 (R03470, EC 4.1.1.44). Catalysed by 4-carboxymuconolactone decarboxylase: AA957_03300, AA957_07255, AA957_09695.
* 4-Hydroxybenzoate <=> 3,4-Dihydroxybenzoate. 4-Hydroxybenzoate + Oxygen + NADPH + H+ <=> 3,4-Dihydroxybenzoate + NADP+ + H2O (R01298, EC 1.14.13.2). Catalysed by p-hydroxybenzoate 3-monooxygenase: AA957_06570.
* 4-Hydroxybenzoyl-CoA => 4-Hydroxybenzoate. 4-Hydroxybenzoyl-CoA + H2O <=> 4-Hydroxybenzoate + CoA (R01301, EC 3.1.2.23). Catalysed by 4-hydroxybenzoyl-CoA thioesterase: AA957_20290.
* 3-Hydroxypimeloyl-CoA => 3-Oxopimeloyl-CoA. 3-Hydroxypimeloyl-CoA + NAD+ <=> 3-Oxopimeloyl-CoA + NADH + H+ (R05305, EC 1.1.1.35). Catalysed by 3-hydroxyacyl-CoA dehydrogenase / enoyl-CoA hydratase / 3-hydroxybutyryl-CoA epimerase: AA957_21550; 3-hydroxyacyl-CoA dehydrogenase / enoyl-CoA hydratase / 3-hydroxybutyryl-CoA epimerase / enoyl-CoA isomerase: fadB (AA957_06345).
* 3-Oxopimeloyl-CoA => Glutaryl-CoA. 3-Oxopimeloyl-CoA + CoA <=> Glutaryl-CoA + Acetyl-CoA (R05586, EC 2.3.1.16). Catalysed by acetyl-CoA acyltransferase: fadA, AA957_23220.
* Glutaryl-CoA => Crotonoyl-CoA. Glutaryl-CoA + Electron-transferring flavoprotein <=> Crotonoyl-CoA + Reduced electron-transferring flavoprotein + CO2 (R02488, EC 1.3.8.6). Catalysed by glutaryl-CoA dehydrogenase: AA957_13865.
* Crotonoyl-CoA => (S)-3-Hydroxybutanoyl-CoA. (S)-3-Hydroxybutanoyl-CoA <=> Crotonoyl-CoA + H2O (R03026, EC 4.2.1.17). Catalysed by enoyl-CoA hydratase: AA957_29260; 3-hydroxyacyl-CoA dehydrogenase / enoyl-CoA hydratase / 3-hydroxybutyryl-CoA epimerase: AA957_21550; 3-hydroxyacyl-CoA dehydrogenase / enoyl-CoA hydratase / 3-hydroxybutyryl-CoA epimerase / enoyl-CoA isomerase: fadB.
* Acetoacetyl-CoA => Acetyl-CoA. 2 Acetyl-CoA <=> CoA + Acetoacetyl-CoA (R00238, EC 2.3.1.16, 2.3.1.9). Catalysed by acetyl-CoA C-acetyltransferase: AA957_00715, AA957_03860, AA957_10805, AA957_21545, AA957_27480, AA957_29250; acetyl-CoA acyltransferase: fadA, AA957_23220.

## Compounds on the reference map, across all species
Pyruvate; Acetyl-CoA; Oxaloacetate; Acetaldehyde; Catechol; Succinyl-CoA; Phenol; 4-Hydroxybenzoate; Benzoate; 2,3-Dihydroxybenzoate; 3,4-Dihydroxybenzoate; Acetoacetyl-CoA; Benzoyl-CoA; Glutaryl-CoA; Hydroquinone; 3-Hydroxybenzoate; 2-Hydroxy-2,4-pentadienoate; 2,5-Dihydroxybenzoate; 2-Hydroxymuconate semialdehyde; 3-Oxoadipate; Crotonoyl-CoA; Pimeloyl-CoA; (S)-3-Hydroxybutanoyl-CoA; 3-Carboxy-cis,cis-muconate; 2-Carboxy-2,5-dihydro-5-oxofuran-2-acetate; Benzene; Resorcinol; 2-Maleylacetate; 3-Oxoadipyl-CoA; Glutaconyl-1-CoA; cis,cis-Muconate; 2-Hydroxymuconate; 4-Methoxybenzoate; Benzene-1,2,4-triol; 4-Hydroxybenzoyl-CoA; gamma-Oxalocrotonate; 2-Oxo-2,3-dihydrofuran-5-acetate; 4-Hydroxy-2-oxopentanoate; 2-Pyrone-4,6-dicarboxylate; 3-Hydroxy-cis,cis-muconate; 4-Oxocyclohexanecarboxylate; cis-1,2-Dihydrobenzene-1,2-diol; 4-Carboxy-4-hydroxy-2-oxoadipate; (1E,3E)-4-Hydroxybuta-1,3-diene-1,2,4-tricarboxylate; trans-4-Hydroxycyclohexanecarboxylate; (1E)-4-Oxobut-1-ene-1,2,4-tricarboxylate; 3-Carboxy-2-hydroxymuconate semialdehyde; 4-Carboxy-2-hydroxymuconate semialdehyde; 3-Carboxy-2,5-dihydro-5-oxofuran-2-acetate; 2-Hydroxy-2-hydropyrone-4,6-dicarboxylate; Parapyruvate; 4-Methylene-2-oxoglutarate; (1R,6S)-1,6-Dihydroxycyclohexa-2,4-diene-1-carboxylate; Cyclohexa-1,5-diene-1-carbonyl-CoA; 2-Aminobenzenesulfonate; 3-Sulfocatechol; 3-Hydroxypimeloyl-CoA; 3-Oxopimeloyl-CoA; 6-Carboxyhex-2-enoyl-CoA; 6-Hydroxycyclohex-1-ene-1-carbonyl-CoA; Cyclohexa-2,5-diene-1-carbonyl-CoA; Cyclohexa-1,4-diene-1-carbonyl-CoA; Cyclohex-1-ene-1-carbonyl-CoA; 2-Hydroxycyclohexane-1-carbonyl-CoA; 2-Oxocyclohexane-1-carbonyl-CoA; 6-Oxocyclohex-1-ene-1-carbonyl-CoA; Cyclohexane-1-carboxylate; Cyclohexane-1-carbonyl-CoA; 5-Carboxy-2-pentenoyl-CoA; (S)-5-Oxo-2,5-dihydrofuran-2-acetate; 3,4-Didehydroadipyl-CoA; 3,4-Didehydroadipyl-CoA semialdehyde; 2,3-Epoxy-2,3-dihydrobenzoyl-CoA; 2,6-Dihydroxybenzoate; cis-4-Hydroxycyclohexane-1-carboxylate; 4-Oxocyclohex-2-ene-1-carboxylate; 4-Oxocyclohex-2,5-dienecarboxylate

## Modules complete in this genome
* Catechol ortho-cleavage, catechol => 3-oxoadipate (M00568)

## Related pathways
* Glycolysis / Gluconeogenesis; Citrate cycle (TCA cycle); Tyrosine metabolism; Phenylalanine metabolism; Chlorocyclohexane and chlorobenzene degradation; Aminobenzoate degradation; Folate biosynthesis
